Lanosterol biosynthesis in Pestalotiopsis fici W106-1

Class: Terpene metabolism. Proteins placed by automatic annotation (unreviewed entries).

Sub-pathway: lanosterol from farnesyl diphosphate
Step 1 of 3: squalene synthase (EC 2.5.1.21). Genes: PFICI_06798 (W3X9G3)
  2 (2E,6E)-farnesyl diphosphate + NADH + H(+) = squalene + 2 diphosphate + NAD(+) [RHEA:32299]
  2 (2E,6E)-farnesyl diphosphate + NADPH + H(+) = squalene + 2 diphosphate + NADP(+) [RHEA:32295]
Step 2 of 3: squalene monooxygenase (EC 1.14.14.17). Genes: PFICI_04283 (W3XAG9)
  squalene + reduced [NADPH--hemoprotein reductase] + O2 = (S)-2,3-epoxysqualene + oxidized [NADPH--hemoprotein reductase] + H2O + H(+) [RHEA:25282]
